A KEGG organism pathway
Organism: Oceanispirochaeta crateris (Prokaryotes > Bacteria > Spirochaetota > Oceanispirochaeta)
Genes are placed on KEGG's reference pathway by orthology. The organism may not use every step.

[Reaction sequence 1 (genes listed for only part of it)]
1. IMP => N6-(1,2-Dicarboxyethyl)-AMP. GTP + IMP + L-Aspartate <=> GDP + Orthophosphate + N6-(1,2-Dicarboxyethyl)-AMP (R01135, EC 6.3.4.4). Catalysed by adenylosuccinate synthase: purA (EXM22_06620).
2. N6-(1,2-Dicarboxyethyl)-AMP => AMP. N6-(1,2-Dicarboxyethyl)-AMP <=> Fumarate + AMP (R01083, EC 4.3.2.2). Catalysed by adenylosuccinate lyase: EXM22_06630.
3. AMP <=> ADP. Reaction R00127 or R00333. No gene is listed for this step.
4. ADP <=> ATP. ATP + NDP <=> ADP + Nucleoside triphosphate (R00331, EC 2.7.4.6). Catalysed by nucleoside-diphosphate kinase: EXM22_13010.

[Reaction sequence 2 (genes listed for only part of it)]
1. 5-Phospho-alpha-D-ribose 1-diphosphate + L-Glutamine => 5-Phosphoribosylamine. 5-Phosphoribosylamine + Diphosphate + L-Glutamate <=> L-Glutamine + 5-Phospho-alpha-D-ribose 1-diphosphate + H2O (R01072, EC 2.4.2.14). Catalysed by amidophosphoribosyltransferase: EXM22_05055.
2. 5-Phosphoribosylamine => 5'-Phosphoribosylglycinamide. ATP + 5-Phosphoribosylamine + Glycine <=> ADP + Orthophosphate + 5'-Phosphoribosylglycinamide (R04144, EC 6.3.4.13). Catalysed by phosphoribosylamine---glycine ligase: purD (EXM22_05075).
3. 5'-Phosphoribosylglycinamide => 5'-Phosphoribosyl-N-formylglycinamide. 10-Formyltetrahydrofolate + 5'-Phosphoribosylglycinamide <=> Tetrahydrofolate + 5'-Phosphoribosyl-N-formylglycinamide (R04325, EC 2.1.2.2). Catalysed by phosphoribosylglycinamide formyltransferase 1: EXM22_05065.
4. 5'-Phosphoribosyl-N-formylglycinamide => 2-(Formamido)-N1-(5'-phosphoribosyl)acetamidine. Reaction R04463. No gene is listed for this step.
5. 2-(Formamido)-N1-(5'-phosphoribosyl)acetamidine => Aminoimidazole ribotide. Reaction R04208. No gene is listed for this step.
6. Aminoimidazole ribotide => 5-Carboxyamino-1-(5-phospho-D-ribosyl)imidazole. Reaction R07404. No gene is listed for this step.
7. 5-Carboxyamino-1-(5-phospho-D-ribosyl)imidazole <=> 1-(5-Phospho-D-ribosyl)-5-amino-4-imidazolecarboxylate (R07405, EC 5.4.99.18). Catalysed by 5-(carboxyamino)imidazole ribonucleotide mutase: purE (EXM22_05045).
8. 1-(5-Phospho-D-ribosyl)-5-amino-4-imidazolecarboxylate <=> 1-(5'-Phosphoribosyl)-5-amino-4-(N-succinocarboxamide)-imidazole. Reaction R04591. No gene is listed for this step.
9. 1-(5'-Phosphoribosyl)-5-amino-4-(N-succinocarboxamide)-imidazole <=> 1-(5'-Phosphoribosyl)-5-amino-4-imidazolecarboxamide. 1-(5'-Phosphoribosyl)-5-amino-4-(N-succinocarboxamide)-imidazole <=> Fumarate + 1-(5'-Phosphoribosyl)-5-amino-4-imidazolecarboxamide (R04559, EC 4.3.2.2). Catalysed by adenylosuccinate lyase: EXM22_06630.
10. 1-(5'-Phosphoribosyl)-5-amino-4-imidazolecarboxamide => 1-(5'-Phosphoribosyl)-5-formamido-4-imidazolecarboxamide. 10-Formyltetrahydrofolate + 1-(5'-Phosphoribosyl)-5-amino-4-imidazolecarboxamide <=> Tetrahydrofolate + 1-(5'-Phosphoribosyl)-5-formamido-4-imidazolecarboxamide (R04560, EC 2.1.2.3). Catalysed by phosphoribosylaminoimidazolecarboxamide formyltransferase / IMP cyclohydrolase: purH (EXM22_05070).
11. 1-(5'-Phosphoribosyl)-5-formamido-4-imidazolecarboxamide <=> IMP. IMP + H2O <=> 1-(5'-Phosphoribosyl)-5-formamido-4-imidazolecarboxamide (R01127, EC 3.5.4.10). Catalysed by phosphoribosylaminoimidazolecarboxamide formyltransferase / IMP cyclohydrolase: purH.

[Reaction sequence 3 (genes listed for only part of it)]
1. IMP => Xanthosine 5'-phosphate. IMP + NAD+ + H2O <=> Xanthosine 5'-phosphate + NADH + H+ (R01130, EC 1.1.1.205). Catalysed by IMP dehydrogenase: guaB (EXM22_06625).
2. Xanthosine 5'-phosphate => GMP. ATP + Xanthosine 5'-phosphate + Ammonia <=> AMP + Diphosphate + GMP (R01230, EC 6.3.5.2). Catalysed by GMP synthase (glutamine-hydrolysing): guaA (EXM22_06615). Alternatively: ATP + Xanthosine 5'-phosphate + L-Glutamine + H2O <=> AMP + Diphosphate + GMP + L-Glutamate (R01231, EC 6.3.5.2). Catalysed by GMP synthase (glutamine-hydrolysing): guaA.
3. GMP <=> GDP. Reaction R00332. No gene is listed for this step.
4. GDP <=> GTP. ATP + GDP <=> ADP + GTP (R00330, EC 2.7.4.6). Catalysed by nucleoside-diphosphate kinase: EXM22_13010.

[Reaction sequence 4]
1. ADP => dADP. dADP + Thioredoxin disulfide + H2O <=> Thioredoxin + ADP (R02017, EC 1.17.4.1). Catalysed by ribonucleoside-diphosphate reductase alpha chain: EXM22_05525.
2. dADP <=> dATP. ATP + dADP <=> ADP + dATP (R01137, EC 2.7.4.6). Catalysed by nucleoside-diphosphate kinase: EXM22_13010.
3. New starting compound: GDP => dGDP. dGDP + Thioredoxin disulfide + H2O <=> GDP + Thioredoxin (R02019, EC 1.17.4.1). Catalysed by ribonucleoside-diphosphate reductase alpha chain: EXM22_05525.
4. dGDP <=> dGTP. ATP + dGDP <=> ADP + dGTP (R01857, EC 2.7.4.6). Catalysed by nucleoside-diphosphate kinase: EXM22_13010.
5. New starting compound: CDP => dCDP. dCDP + Thioredoxin disulfide + H2O <=> Thioredoxin + CDP (R02024, EC 1.17.4.1). Catalysed by ribonucleoside-diphosphate reductase alpha chain: EXM22_05525.
6. dCDP => dCTP. ATP + dCDP <=> ADP + dCTP (R02326, EC 2.7.4.6). Catalysed by nucleoside-diphosphate kinase: EXM22_13010.
7. New starting compound: UDP => dUDP. dUDP + Thioredoxin disulfide + H2O <=> Thioredoxin + UDP (R02018, EC 1.17.4.1). Catalysed by ribonucleoside-diphosphate reductase alpha chain: EXM22_05525.
8. dUDP => dUTP. ATP + dUDP <=> ADP + dUTP (R02331, EC 2.7.4.6). Catalysed by nucleoside-diphosphate kinase: EXM22_13010.

[Reaction sequence 5 (genes listed for only part of it)]
1. AMP => IMP. Reaction R00181. No gene is listed for this step.
2. IMP => Inosine. IMP + H2O <=> Inosine + Orthophosphate (R01126, EC 3.1.3.5). Catalysed by 5'-nucleotidase: EXM22_09585; 5'/3'-nucleotidase: surE (EXM22_01195), surE (EXM22_13355).
3. From the substrate of step 1: AMP => Adenosine. AMP + H2O <=> Adenosine + Orthophosphate (R00183, EC 3.1.3.5). Catalysed by 5'-nucleotidase: EXM22_09585; 5'/3'-nucleotidase: surE.
4. Adenosine => Inosine. Adenosine + H2O <=> Inosine + Ammonia (R01560, EC 3.5.4.4). Catalysed by adenosine deaminase: add (EXM22_14180); purine-nucleoside/S-methyl-5'-thioadenosine phosphorylase / adenosine deaminase: pgeF (EXM22_08765).
5. Inosine <=> Hypoxanthine. Inosine + Orthophosphate <=> Hypoxanthine + alpha-D-Ribose 1-phosphate (R01863, EC 2.4.2.1). Catalysed by purine-nucleoside phosphorylase: deoD (EXM22_06240); purine-nucleoside/S-methyl-5'-thioadenosine phosphorylase / adenosine deaminase: pgeF.
6. Hypoxanthine => Xanthine. Reaction R01768 or R01769. No gene is listed for this step.
7. Xanthine => Urate. Reaction R02103 or R02107. No gene is listed for this step.

[Reaction sequence 6 (genes listed for only part of it)]
1. GMP => Guanosine. GMP + H2O <=> Guanosine + Orthophosphate (R01227, EC 3.1.3.5). Catalysed by 5'-nucleotidase: EXM22_09585; 5'/3'-nucleotidase: surE.
2. Guanosine <=> Guanine. Guanosine + Orthophosphate <=> Guanine + alpha-D-Ribose 1-phosphate (R02147, EC 2.4.2.1). Catalysed by purine-nucleoside phosphorylase: deoD; purine-nucleoside/S-methyl-5'-thioadenosine phosphorylase / adenosine deaminase: pgeF.
3. Guanine => Xanthine. Reaction R01676. No gene is listed for this step.
4. Xanthine => Urate. Reaction R02103 or R02107. No gene is listed for this step.

[Further reactions]
* Adenine => Hypoxanthine. Adenine + H2O <=> Hypoxanthine + Ammonia (R01244, EC 3.5.4.2). Catalysed by adenine deaminase: ade (EXM22_08925), ade (EXM22_13015), EXM22_17620.
* Hypoxanthine => IMP. IMP + Diphosphate <=> Hypoxanthine + 5-Phospho-alpha-D-ribose 1-diphosphate (R01132, EC 2.4.2.8). Catalysed by hypoxanthine phosphoribosyltransferase: hpt (EXM22_12790).
* Adenine <=> Deoxyadenosine. Deoxyadenosine + Orthophosphate <=> Adenine + 2-Deoxy-D-ribose 1-phosphate (R02557, EC 2.4.2.1). Catalysed by purine-nucleoside phosphorylase: deoD.
* Deoxyadenosine => dAMP. ATP + Deoxyadenosine <=> ADP + dAMP (R02089, EC 2.7.1.76). Catalysed by deoxyadenosine/deoxycytidine kinase: EXM22_06645.
* dAMP <=> Deoxyadenosine. dAMP + H2O <=> Deoxyadenosine + Orthophosphate (R02088, EC 3.1.3.5). Catalysed by 5'-nucleotidase: EXM22_09585; 5'/3'-nucleotidase: surE.
* Deoxyadenosine => Deoxyinosine. Deoxyadenosine + H2O <=> Deoxyinosine + Ammonia (R02556, EC 3.5.4.4). Catalysed by adenosine deaminase: add.
* Deoxyinosine <=> Hypoxanthine. Deoxyinosine + Orthophosphate <=> Hypoxanthine + 2-Deoxy-D-ribose 1-phosphate (R02748, EC 2.4.2.1). Catalysed by purine-nucleoside phosphorylase: deoD.
* Adenosine <=> Adenine. Adenosine + Orthophosphate <=> Adenine + alpha-D-Ribose 1-phosphate (R01561, EC 2.4.2.1). Catalysed by purine-nucleoside phosphorylase: deoD; purine-nucleoside/S-methyl-5'-thioadenosine phosphorylase / adenosine deaminase: pgeF.
* Xanthine => Xanthosine 5'-phosphate. Xanthosine 5'-phosphate + Diphosphate <=> Xanthine + 5-Phospho-alpha-D-ribose 1-diphosphate (R02142, EC 2.4.2.8). Catalysed by hypoxanthine phosphoribosyltransferase: hpt.
* Xanthosine 5'-phosphate => Xanthosine. Xanthosine 5'-phosphate + H2O <=> Xanthosine + Orthophosphate (R02719, EC 3.1.3.5). Catalysed by 5'-nucleotidase: EXM22_09585; 5'/3'-nucleotidase: surE.
* Xanthosine <=> Xanthine. Xanthosine + Orthophosphate <=> Xanthine + alpha-D-Ribose 1-phosphate (R02297, EC 2.4.2.1). Catalysed by purine-nucleoside phosphorylase: deoD.
* Carbamoyl phosphate => HCO3- + Ammonia. ATP + Ammonia + HCO3- <=> ADP + Carbamoyl phosphate + H2O (R00150, EC 2.7.2.2). Catalysed by carbamate kinase: arcC (EXM22_08315).
* ATP => 3',5'-Cyclic AMP. ATP <=> 3',5'-Cyclic AMP + Diphosphate (R00089, EC 4.6.1.1). Catalysed by adenylate cyclase: EXM22_11555, EXM22_14020.
* 3',5'-Cyclic AMP => AMP. 3',5'-Cyclic AMP + H2O <=> AMP (R00191, EC 3.1.4.53). Catalysed by 3',5'-cyclic-AMP phosphodiesterase: EXM22_10550.
* ATP => dATP. ATP + Formate <=> dATP + CO2 + H2O (R11634, EC 1.1.98.6). Catalysed by ribonucleoside-triphosphate reductase (formate): EXM22_04895.
* Guanine => GMP. GMP + Diphosphate <=> Guanine + 5-Phospho-alpha-D-ribose 1-diphosphate (R01229, EC 2.4.2.8). Catalysed by hypoxanthine phosphoribosyltransferase: hpt.
* dGTP => dGMP. dGTP + H2O <=> dGMP + Diphosphate (R01855, EC 3.6.1.-). Catalysed by XTP/dITP diphosphohydrolase: rdgB (EXM22_10650).
* dGMP <=> Deoxyguanosine. dGMP + H2O <=> Deoxyguanosine + Orthophosphate (R01968, EC 3.1.3.5). Catalysed by 5'-nucleotidase: EXM22_09585; 5'/3'-nucleotidase: surE.
* N6-Succino-2-amino-2'-deoxyadenylate => dZMP. N6-Succino-2-amino-2'-deoxyadenylate <=> dZMP + Fumarate (R12851, EC 4.3.2.2). Catalysed by adenylosuccinate lyase: EXM22_06630.
* dZDP => dZTP. dZDP + ATP <=> dZTP + ADP (R12853, EC 2.7.4.6). Catalysed by nucleoside-diphosphate kinase: EXM22_13010.
* Deoxyguanosine <=> Guanine. Deoxyguanosine + Orthophosphate <=> Guanine + 2-Deoxy-D-ribose 1-phosphate (R01969, EC 2.4.2.1). Catalysed by purine-nucleoside phosphorylase: deoD.
* GTP => 3',5'-Cyclic GMP. GTP <=> 3',5'-Cyclic GMP + Diphosphate (R00434, EC 4.6.1.1). Catalysed by adenylate cyclase: EXM22_11555, EXM22_14020.
* GTP => dGTP. GTP + Formate <=> dGTP + CO2 + H2O (R11633, EC 1.1.98.6). Catalysed by ribonucleoside-triphosphate reductase (formate): EXM22_04895.
* IDP <=> ITP. ATP + IDP <=> ADP + ITP (R00722, EC 2.7.4.6). Catalysed by nucleoside-diphosphate kinase: EXM22_13010.
* ITP => IMP. ITP + H2O <=> IMP + Diphosphate (R00720, EC 3.6.1.66). Catalysed by XTP/dITP diphosphohydrolase: rdgB.
* alpha-D-Ribose 1-phosphate <=> D-Ribose 5-phosphate (R01057, EC 5.4.2.7). Catalysed by phosphopentomutase: EXM22_06165.
* XTP => Xanthosine 5'-phosphate. XTP + H2O <=> Xanthosine 5'-phosphate + Diphosphate (R02720, EC 3.6.1.66). Catalysed by XTP/dITP diphosphohydrolase: rdgB.
* dIDP <=> dITP. ATP + dIDP <=> ADP + dITP (R03530, EC 2.7.4.6). Catalysed by nucleoside-diphosphate kinase: EXM22_13010.
* dITP => 2'-Deoxyinosine 5'-phosphate. dITP + H2O <=> 2'-Deoxyinosine 5'-phosphate + Diphosphate (R03531, EC 3.6.1.66). Catalysed by XTP/dITP diphosphohydrolase: rdgB.
* 2',3'-Cyclic AMP => 3'-AMP. 2',3'-Cyclic AMP + H2O <=> 3'-AMP (R03537, EC 3.1.4.16). Catalysed by 2',3'-cyclic-nucleotide 2'-phosphodiesterase: EXM22_11270.
* 3'-AMP => Adenosine. 3'-AMP + H2O <=> Adenosine + Orthophosphate (R01562, EC 3.1.3.6). Catalysed by 5'/3'-nucleotidase: surE.
* 2',3'-Cyclic GMP => Guanosine 3'-phosphate. 2',3'-Cyclic GMP + H2O <=> Guanosine 3'-phosphate (R05135, EC 3.1.4.16). Catalysed by 2',3'-cyclic-nucleotide 2'-phosphodiesterase: EXM22_11270.
* Guanosine 3'-phosphate => Guanosine. Guanosine 3'-phosphate + H2O <=> Guanosine + Orthophosphate (R02148, EC 3.1.3.6). Catalysed by 5'/3'-nucleotidase: surE.

Name of this pathway: Purine metabolism - Oceanispirochaeta crateris
KEGG pathway ock00230
Class: Metabolism > Nucleotide metabolism

[Modules complete in this genome]
* Adenine ribonucleotide biosynthesis, IMP => ADP,ATP (M00049)
